Organism: Solanum lycopersicum
Source: MapMan bin assignment (MapMan store resource 539)

Genes assigned to this bin (7):
LOC101252660, LOC101252856, LOC101263246, LOC101263418, LOC101267154, LOC101268893, Solyc01g087690

MapMan bin: RNA biosynthesis > organelle machinery > transcriptional regulation > basal transcription factor (Sigma)
Identifier: 15.6.2.1
Parent bin: RNA biosynthesis > organelle machinery > transcriptional regulation
